EMBL GEMs Marinobacterium litorale DSM 23545: Glycerophospholipid metabolism
Organism: Marinobacterium litorale DSM 23545
132 reactions and 18 genes.
The model file names no subsystems; reactions are grouped by the subsystem or pathway that their identifiers have in BiGG, VMH, KEGG or MetaCyc, so a group may be only a fragment of its pathway.

reaction | equation | compartment | EC | gene rule | PMID
Acyl-(acyl carrier protein):phosphate acyltransferase (C12:0) | Dodecanoyl-ACP (n-C12:0ACP) + H+ + Phosphate => Acyl carrier protein + Dodecanoly-phosphate (n-C12:0) | cytosol | - | WP_027854373.1 and WP_027854376.1 | -
Acyl-phosphate:glycerol-3-phosphate acyltransferase (C12:0) | Dodecanoly-phosphate (n-C12:0) + Glycerol 3-phosphate => 1-dodecanoyl-sn-glycerol 3-phosphate + H+ + Phosphate | cytosol | - | WP_036232441.1 | -
1-tetradecanoyl-sn-glycerol 3-phosphate O-acyltransferase (n-C12:0) | 1-dodecanoyl-sn-glycerol 3-phosphate + Dodecanoyl-ACP (n-C12:0ACP) => Acyl carrier protein + 1,2-didodecanoyl-sn-glycerol 3-phosphate | cytosol | 2.3.1.51 | WP_027853996.1 | -
CDP-diacylglycerol synthetase (n-C12:0) | CTP + H+ + 1,2-didodecanoyl-sn-glycerol 3-phosphate => CDP-1,2-didodecanoylglycerol + Diphosphate | cytosol | 2.7.7.41 | WP_027854652.1 | -
Phosphatidylglycerol synthase (n-C12:0) | CDP-1,2-didodecanoylglycerol + Glycerol 3-phosphate => CMP + H+ + Phosphatidylglycerophosphate (didodecanoyl, n-C12:0) | cytosol | 2.7.8.5 | WP_027854400.1 | -
Phosphatidylglycerol phosphate phosphatase (n-C14:0) | H2O + Phosphatidylglycerophosphate (didodecanoyl, n-C12:0) => Phosphatidylglycerol (didodecanoyl, n-C12:0) + Phosphate | cytosol | 3.1.3.27 | WP_027853739.1 | -
Phosphatidylserine syntase (n-C12:0) | CDP-1,2-didodecanoylglycerol + L-Serine => CMP + H+ + Phosphatidylserine (didodecanoyl, n-C12:0) | cytosol | 2.7.8.8 | WP_027854077.1 | -
Phosphatidylserine decarboxylase (n-C12:0) | H+ + Phosphatidylserine (didodecanoyl, n-C12:0) => CO2 + Phosphatidylethanolamine (didodecanoyl, n-C12:0) | cytosol | 4.1.1.65 | WP_027854723.1 | -
Phosphatidate phosphatase (n-C12:0) | H2O + 1,2-didodecanoyl-sn-glycerol 3-phosphate => 1,2-Diacyl-sn-glycerol (didodecanoyl, n-C12:0) + Phosphate | cytosol | - | - | -
Diacylglycerol kinase (n-C12:0) | 1,2-Diacyl-sn-glycerol (didodecanoyl, n-C12:0) + ATP => ADP + H+ + 1,2-didodecanoyl-sn-glycerol 3-phosphate | cytosol | - | WP_051298337.1 | -
Acylphosphatase (C12:0) | Dodecanoly-phosphate (n-C12:0) + H2O => Dodecanoate (n-C12:0) + 2 H+ + Phosphate | cytosol | - | WP_027852475.1 | -
2-acyl-glycerophospho-ethanolamine acyltransferase (n-C12:0) | 2-Acyl-sn-glycero-3-phosphoethanolamine (n-C12:0) + ATP + Dodecanoate (n-C12:0) => AMP + Phosphatidylethanolamine (didodecanoyl, n-C12:0) + Diphosphate | cytosol | - | WP_027853174.1 or WP_051299136.1 | -
Acyl-(acyl carrier protein):phosphate acyltransferase (C14:0) | H+ + Myristoyl-ACP (n-C14:0ACP) + Phosphate => Acyl carrier protein + Tetradecanoyl-phosphate (n-C14:0) | cytosol | - | WP_027854373.1 and WP_027854376.1 | -
Acyl-phosphate:glycerol-3-phosphate acyltransferase (C14:0) | Glycerol 3-phosphate + Tetradecanoyl-phosphate (n-C14:0) => 1-tetradecanoyl-sn-glycerol 3-phosphate + H+ + Phosphate | cytosol | - | WP_036232441.1 | -
1-tetradecanoyl-sn-glycerol 3-phosphate O-acyltransferase (n-C14:0) | 1-tetradecanoyl-sn-glycerol 3-phosphate + Myristoyl-ACP (n-C14:0ACP) => Acyl carrier protein + 1,2-ditetradecanoyl-sn-glycerol 3-phosphate | cytosol | 2.3.1.51 | WP_027853996.1 | -
CDP-diacylglycerol synthetase (n-C14:0) | CTP + H+ + 1,2-ditetradecanoyl-sn-glycerol 3-phosphate => CDP-1,2-ditetradecanoylglycerol + Diphosphate | cytosol | 2.7.7.41 | WP_027854652.1 | -
Phosphatidylglycerol synthase (n-C14:0) | CDP-1,2-ditetradecanoylglycerol + Glycerol 3-phosphate => CMP + H+ + Phosphatidylglycerophosphate (ditetradecanoyl, n-C14:0) | cytosol | - | - | -
Phosphatidylglycerol phosphate phosphatase (n-C14:0) | H2O + Phosphatidylglycerophosphate (ditetradecanoyl, n-C14:0) => Phosphatidylglycerol (ditetradecanoyl, n-C14:0) + Phosphate | cytosol | - | WP_027853739.1 | -
Phosphatidate phosphatase (n-C14:0) | H2O + 1,2-ditetradecanoyl-sn-glycerol 3-phosphate => 1,2-Diacyl-sn-glycerol (ditetradecanoyl, n-C14:0) + Phosphate | cytosol | - | - | -
Diacylglycerol kinase (n-C14:0) | 1,2-Diacyl-sn-glycerol (ditetradecanoyl, n-C14:0) + ATP => ADP + H+ + 1,2-ditetradecanoyl-sn-glycerol 3-phosphate | cytosol | - | WP_051298337.1 | -
Acylphosphatase (C14:0) | H2O + Tetradecanoyl-phosphate (n-C14:0) => 2 H+ + Phosphate + Tetradecanoate (n-C14:0) | cytosol | - | WP_027852475.1 | -
2-acyl-glycerophospho-ethanolamine acyltransferase (n-C14:0) | 2-Acyl-sn-glycero-3-phosphoethanolamine (n-C14:0) + ATP + Tetradecanoate (n-C14:0) => AMP + Phosphatidylethanolamine (ditetradecanoyl, n-C14:0) + Diphosphate | cytosol | - | WP_027853174.1 or WP_051299136.1 | -
Acyl-(acyl carrier protein):phosphate acyltransferase (C14:1) | H+ + Phosphate + Cis-tetradec-7-enoyl-[acyl-carrier protein] (n-C14:1) => Acyl carrier protein + Tetradecanoyl-phosphate (n-C14:1) | cytosol | - | WP_027854373.1 and WP_027854376.1 | -
Acyl-phosphate:glycerol-3-phosphate acyltransferase (C14:1) | Glycerol 3-phosphate + Tetradecanoyl-phosphate (n-C14:1) => 1-tetradec-7-enoyl-sn-glycerol 3-phosphate + H+ + Phosphate | cytosol | - | WP_036232441.1 | -
1-tetradec-7-enoyl-sn-glycerol 3-phosphate O-acyltransferase (n-C14:1) | 1-tetradec-7-enoyl-sn-glycerol 3-phosphate + Cis-tetradec-7-enoyl-[acyl-carrier protein] (n-C14:1) => Acyl carrier protein + 1,2-ditetradec-7-enoyl-sn-glycerol 3-phosphate | cytosol | 2.3.1.51 | WP_027853996.1 | -
CDP-diacylglycerol synthetase (n-C14:1) | CTP + H+ + 1,2-ditetradec-7-enoyl-sn-glycerol 3-phosphate => CDP-1,2-ditetradec-7-enoylglycerol + Diphosphate | cytosol | 2.7.7.41 | WP_027854652.1 | -
Phosphatidylglycerol synthase (n-C14:1) | CDP-1,2-ditetradec-7-enoylglycerol + Glycerol 3-phosphate => CMP + H+ + Phosphatidylglycerophosphate (ditetradec-7-enoyl, n-C14:1) | cytosol | - | - | -
Phosphatidylglycerol phosphate phosphatase (n-C14:1) | H2O + Phosphatidylglycerophosphate (ditetradec-7-enoyl, n-C14:1) => Phosphatidylglycerol (ditetradec-7-enoyl, n-C14:1) + Phosphate | cytosol | - | WP_027853739.1 | -
Phosphatidate phosphatase (n-C14:1) | H2O + 1,2-ditetradec-7-enoyl-sn-glycerol 3-phosphate => 1,2-Diacyl-sn-glycerol (ditetradec-7-enoyl, n-C14:1) + Phosphate | cytosol | - | - | -
Diacylglycerol kinase (n-C14:1) | 1,2-Diacyl-sn-glycerol (ditetradec-7-enoyl, n-C14:1) + ATP => ADP + H+ + 1,2-ditetradec-7-enoyl-sn-glycerol 3-phosphate | cytosol | - | WP_051298337.1 | -
Acylphosphatase (C14:1) | H2O + Tetradecanoyl-phosphate (n-C14:1) => 2 H+ + Phosphate + Tetradecenoate (n-C14:1) | cytosol | - | WP_027852475.1 | -
2-acyl-glycerophospho-ethanolamine acyltransferase (n-C14:1) | 2-Acyl-sn-glycero-3-phosphoethanolamine (n-C14:1) + ATP + Tetradecenoate (n-C14:1) => AMP + Phosphatidylethanolamine (ditetradec-7-enoyl, n-C14:1) + Diphosphate | cytosol | - | WP_027853174.1 or WP_051299136.1 | -
Acyl-(acyl carrier protein):phosphate acyltransferase (C16:0) | H+ + Palmitoyl-ACP (n-C16:0ACP) + Phosphate => Acyl carrier protein + Hexadecanoyl-phosphate (n-C16:0) | cytosol | - | WP_027854373.1 and WP_027854376.1 | -
Acyl-phosphate:glycerol-3-phosphate acyltransferase (C16:0) | Glycerol 3-phosphate + Hexadecanoyl-phosphate (n-C16:0) => 1-hexadecanoyl-sn-glycerol 3-phosphate + H+ + Phosphate | cytosol | - | WP_036232441.1 | -
1-hexadecanoyl-sn-glycerol 3-phosphate O-acyltransferase (n-C16:0) | 1-hexadecanoyl-sn-glycerol 3-phosphate + Palmitoyl-ACP (n-C16:0ACP) => Acyl carrier protein + 1,2-dihexadecanoyl-sn-glycerol 3-phosphate | cytosol | 2.3.1.51 | WP_027853996.1 | -
CDP-diacylglycerol synthetase (n-C16:0) | CTP + H+ + 1,2-dihexadecanoyl-sn-glycerol 3-phosphate => CDP-1,2-dihexadecanoylglycerol + Diphosphate | cytosol | 2.7.7.41 | WP_027854652.1 | -
Phosphatidylglycerol synthase (n-C16:0) | CDP-1,2-dihexadecanoylglycerol + Glycerol 3-phosphate => CMP + H+ + Phosphatidylglycerophosphate (dihexadecanoyl, n-C16:0) | cytosol | 2.7.8.5 | WP_027854400.1 | -
Phosphatidylglycerol phosphate phosphatase (n-C16:0) | H2O + Phosphatidylglycerophosphate (dihexadecanoyl, n-C16:0) => Phosphatidylglycerol (dihexadecanoyl, n-C16:0) + Phosphate | cytosol | 3.1.3.27 | WP_027853739.1 | -
Phosphatidylserine syntase (n-C16:0) | CDP-1,2-dihexadecanoylglycerol + L-Serine => CMP + H+ + Phosphatidylserine (dihexadecanoyl, n-C16:0) | cytosol | 2.7.8.8 | WP_027854077.1 | -
Phosphatidylserine decarboxylase (n-C16:0) | H+ + Phosphatidylserine (dihexadecanoyl, n-C16:0) => CO2 + Phosphatidylethanolamine (dihexadecanoyl, n-C16:0) | cytosol | 4.1.1.65 | WP_027854723.1 | -
Phosphatidate phosphatase (n-C16:0) | H2O + 1,2-dihexadecanoyl-sn-glycerol 3-phosphate => 1,2-Diacyl-sn-glycerol (dihexadecanoyl, n-C16:0) + Phosphate | cytosol | 3.1.3.4 | - | -
Diacylglycerol kinase (n-C16:0) | 1,2-Diacyl-sn-glycerol (dihexadecanoyl, n-C16:0) + ATP => ADP + H+ + 1,2-dihexadecanoyl-sn-glycerol 3-phosphate | cytosol | 2.7.1.107 | WP_051298337.1 | -
Acylphosphatase (C16:0) | H2O + Hexadecanoyl-phosphate (n-C16:0) => 2 H+ + Hexadecanoate (n-C16:0) + Phosphate | cytosol | - | WP_027852475.1 | -
2-acyl-glycerophospho-ethanolamine acyltransferase (n-C16:0) | 2-Acyl-sn-glycero-3-phosphoethanolamine (n-C16:0) + ATP + Hexadecanoate (n-C16:0) => AMP + Phosphatidylethanolamine (dihexadecanoyl, n-C16:0) + Diphosphate | cytosol | 2.3.1.40 | WP_027853174.1 or WP_051299136.1 | -
Acyl-(acyl carrier protein):phosphate acyltransferase (C16:1) | H+ + Cis-hexadec-9-enoyl-[acyl-carrier protein] (n-C16:1) + Phosphate => Acyl carrier protein + Hexadecanoyl-phosphate (n-C16:1) | cytosol | - | WP_027854373.1 and WP_027854376.1 | -
Acyl-phosphate:glycerol-3-phosphate acyltransferase (C16:1) | Glycerol 3-phosphate + Hexadecanoyl-phosphate (n-C16:1) => 1-hexadec-9-enoyl-sn-glycerol 3-phosphate + H+ + Phosphate | cytosol | - | WP_036232441.1 | -
1-hexadec-7-enoyl-sn-glycerol 3-phosphate O-acyltransferase (n-C16:1) | 1-hexadec-9-enoyl-sn-glycerol 3-phosphate + Cis-hexadec-9-enoyl-[acyl-carrier protein] (n-C16:1) => Acyl carrier protein + 1,2-dihexadec-9-enoyl-sn-glycerol 3-phosphate | cytosol | 2.3.1.51 | WP_027853996.1 | -
CDP-diacylglycerol synthetase (n-C16:1) | CTP + H+ + 1,2-dihexadec-9-enoyl-sn-glycerol 3-phosphate => CDP-1,2-dihexadec-9-enoylglycerol + Diphosphate | cytosol | 2.7.7.41 | WP_027854652.1 | -
Phosphatidylglycerol synthase (n-C16:1) | CDP-1,2-dihexadec-9-enoylglycerol + Glycerol 3-phosphate => CMP + H+ + Phosphatidylglycerophosphate (dihexadec-9-enoyl, n-C16:1) | cytosol | 2.7.8.5 | WP_027854400.1 | -
Phosphatidylglycerol phosphate phosphatase (n-C16:1) | H2O + Phosphatidylglycerophosphate (dihexadec-9-enoyl, n-C16:1) => Phosphatidylglycerol (dihexadec-9-enoyl, n-C16:1) + Phosphate | cytosol | 3.1.3.27 | WP_027853739.1 | -
Phosphatidylserine syntase (n-C16:1) | CDP-1,2-dihexadec-9-enoylglycerol + L-Serine => CMP + H+ + Phosphatidylserine (dihexadec-9-enoyl, n-C16:1) | cytosol | 2.7.8.8 | WP_027854077.1 | -
Phosphatidylserine decarboxylase (n-C16:1) | H+ + Phosphatidylserine (dihexadec-9-enoyl, n-C16:1) => CO2 + Phosphatidylethanolamine (dihexadec-9enoyl, n-C16:1) | cytosol | 4.1.1.65 | WP_027854723.1 | -
Acylphosphatase (C16:1) | H2O + Hexadecanoyl-phosphate (n-C16:1) => 2 H+ + Hexadecenoate (n-C16:1) + Phosphate | cytosol | - | WP_027852475.1 | -
2-acyl-glycerophospho-ethanolamine acyltransferase (n-C16:1) | 2-Acyl-sn-glycero-3-phosphoethanolamine (n-C16:1) + ATP + Hexadecenoate (n-C16:1) => AMP + Phosphatidylethanolamine (dihexadec-9enoyl, n-C16:1) + Diphosphate | cytosol | - | WP_027853174.1 or WP_051299136.1 | -
Acyl-(acyl carrier protein):phosphate acyltransferase (C18:0) | H+ + Octadecanoyl-ACP (n-C18:0ACP) + Phosphate => Acyl carrier protein + Octadecanoyl-phosphate (n-C18:0) | cytosol | - | WP_027854373.1 and WP_027854376.1 | -
Acyl-phosphate:glycerol-3-phosphate acyltransferase (C18:0) | Glycerol 3-phosphate + Octadecanoyl-phosphate (n-C18:0) => 1-octadecanoyl-sn-glycerol 3-phosphate + H+ + Phosphate | cytosol | - | WP_036232441.1 | -
1-octadecanoyl-sn-glycerol 3-phosphate O-acyltransferase (n-C18:0) | 1-octadecanoyl-sn-glycerol 3-phosphate + Octadecanoyl-ACP (n-C18:0ACP) => Acyl carrier protein + 1,2-dioctadecanoyl-sn-glycerol 3-phosphate | cytosol | 2.3.1.51 | WP_027853996.1 | -
CDP-diacylglycerol synthetase (n-C18:0) | CTP + H+ + 1,2-dioctadecanoyl-sn-glycerol 3-phosphate => CDP-1,2-dioctadecanoylglycerol + Diphosphate | cytosol | 2.7.7.41 | WP_027854652.1 | -
Phosphatidylglycerol synthase (n-C18:0) | CDP-1,2-dioctadecanoylglycerol + Glycerol 3-phosphate => CMP + H+ + Phosphatidylglycerophosphate (dioctadecanoyl, n-C18:0) | cytosol | 2.7.8.5 | WP_027854400.1 | -
Phosphatidylglycerol phosphate phosphatase (n-C18:0) | H2O + Phosphatidylglycerophosphate (dioctadecanoyl, n-C18:0) => Phosphatidylglycerol (dioctadecanoyl, n-C18:0) + Phosphate | cytosol | 3.1.3.27 | WP_027853739.1 | -
Phosphatidylserine syntase (n-C18:0) | CDP-1,2-dioctadecanoylglycerol + L-Serine => CMP + H+ + Phosphatidylserine (dioctadecanoyl, n-C18:0) | cytosol | 2.7.8.8 | WP_027854077.1 | -
Phosphatidylserine decarboxylase (n-C18:0) | H+ + Phosphatidylserine (dioctadecanoyl, n-C18:0) => CO2 + Phosphatidylethanolamine (dioctadecanoyl, n-C18:0) | cytosol | 4.1.1.65 | WP_027854723.1 | -
Phosphatidate phosphatase (n-C18:0) | H2O + 1,2-dioctadecanoyl-sn-glycerol 3-phosphate => 1,2-Diacyl-sn-glycerol (dioctadecanoyl, n-C18:0) + Phosphate | cytosol | - | - | -
Diacylglycerol kinase (n-C18:0) | 1,2-Diacyl-sn-glycerol (dioctadecanoyl, n-C18:0) + ATP => ADP + H+ + 1,2-dioctadecanoyl-sn-glycerol 3-phosphate | cytosol | - | WP_051298337.1 | -
Acylphosphatase (C18:0) | H2O + Octadecanoyl-phosphate (n-C18:0) => 2 H+ + Octadecanoate (n-C18:0) + Phosphate | cytosol | - | WP_027852475.1 | -
2-acyl-glycerophospho-ethanolamine acyltransferase (n-C18:0) | 2-Acyl-sn-glycero-3-phosphoethanolamine (n-C18:0) + ATP + Octadecanoate (n-C18:0) => AMP + Phosphatidylethanolamine (dioctadecanoyl, n-C18:0) + Diphosphate | cytosol | 2.3.1.40 | WP_027853174.1 or WP_051299136.1 | -
Acyl-(acyl carrier protein):phosphate acyltransferase (C18:1) | H+ + Cis-octadec-11-enoyl-[acyl-carrier protein] (n-C18:1) + Phosphate => Acyl carrier protein + Octadecanoyl-phosphate (n-C18:1) | cytosol | - | WP_027854373.1 and WP_027854376.1 | -
Acyl-phosphate:glycerol-3-phosphate acyltransferase (C18:1) | Glycerol 3-phosphate + Octadecanoyl-phosphate (n-C18:1) => 1-octadec-11-enoyl-sn-glycerol 3-phosphate + H+ + Phosphate | cytosol | - | WP_036232441.1 | -
1-octadec-7-enoyl-sn-glycerol 3-phosphate O-acyltransferase (n-C18:1) | 1-octadec-11-enoyl-sn-glycerol 3-phosphate + Cis-octadec-11-enoyl-[acyl-carrier protein] (n-C18:1) => Acyl carrier protein + 1,2-dioctadec-11-enoyl-sn-glycerol 3-phosphate | cytosol | 2.3.1.51 | WP_027853996.1 | -
CDP-diacylglycerol synthetase (n-C18:1) | CTP + H+ + 1,2-dioctadec-11-enoyl-sn-glycerol 3-phosphate => CDP-1,2-dioctadec-11-enoylglycerol + Diphosphate | cytosol | 2.7.7.41 | WP_027854652.1 | -
Phosphatidylglycerol synthase (n-C18:1) | CDP-1,2-dioctadec-11-enoylglycerol + Glycerol 3-phosphate => CMP + H+ + Phosphatidylglycerophosphate (dioctadec-11-enoyl, n-C18:1) | cytosol | 2.7.8.5 | WP_027854400.1 | -
Phosphatidylglycerol phosphate phosphatase (n-C18:1) | H2O + Phosphatidylglycerophosphate (dioctadec-11-enoyl, n-C18:1) => Phosphatidylglycerol (dioctadec-11-enoyl, n-C18:1) + Phosphate | cytosol | 3.1.3.27 | WP_027853739.1 | -
Phosphatidylserine syntase (n-C18:1) | CDP-1,2-dioctadec-11-enoylglycerol + L-Serine => CMP + H+ + Phosphatidylserine (dioctadec-11-enoyl, n-C18:1) | cytosol | 2.7.8.8 | WP_027854077.1 | -
Phosphatidylserine decarboxylase (n-C18:1) | H+ + Phosphatidylserine (dioctadec-11-enoyl, n-C18:1) => CO2 + Phosphatidylethanolamine (dioctadec-11-enoyl, n-C18:1) | cytosol | 4.1.1.65 | WP_027854723.1 | -
Acylphosphatase (C18:1) | H2O + Octadecanoyl-phosphate (n-C18:1) => 2 H+ + Octadecenoate (n-C18:1) + Phosphate | cytosol | - | WP_027852475.1 | -
2-acyl-glycerophospho-ethanolamine acyltransferase (n-C18:1) | 2-Acyl-sn-glycero-3-phosphoethanolamine (n-C18:1) + ATP + Octadecenoate (n-C18:1) => AMP + Phosphatidylethanolamine (dioctadec-11-enoyl, n-C18:1) + Diphosphate | cytosol | - | WP_027853174.1 or WP_051299136.1 | -
Diacylglycerol kinase (n-C16:1) | 1,2-Diacyl-sn-glycerol (dihexadec-9-enoyl, n-C16:1) + ATP => ADP + H+ + 1,2-dihexadec-9-enoyl-sn-glycerol 3-phosphate | cytosol | - | WP_051298337.1 | -
Diacylglycerol kinase (n-C18:1) | 1,2-Diacyl-sn-glycerol (dioctadec-11-enoyl, n-C18:1) + ATP => ADP + H+ + 1,2-dioctadec-11-enoyl-sn-glycerol 3-phosphate | cytosol | - | WP_051298337.1 | -
Lysophospholipase L2 (2-acylglycerophosphoethanolamine, n-C12:0) | 2-Acyl-sn-glycero-3-phosphoethanolamine (n-C12:0) + H2O => Dodecanoate (n-C12:0) + Sn-Glycero-3-phosphoethanolamine + H+ | cytosol | - | - | -
Glycerophosphodiester phosphodiesterase (Glycerophosphoethanolamine) | Sn-Glycero-3-phosphoethanolamine + H2O => Ethanolamine + Glycerol 3-phosphate + H+ | cytosol | 3.1.4.46 | WP_027854925.1 | -
Glycerol-3-phosphate acyltransferase (C12:0) | Dodecanoyl-ACP (n-C12:0ACP) + Glycerol 3-phosphate => 1-dodecanoyl-sn-glycerol 3-phosphate + Acyl carrier protein | cytosol | 2.3.1.15 | WP_027852901.1 or (WP_027852901.1 and WP_027854376.1) | -
Glycerol-3-phosphate acyltransferase (C14:0) | Glycerol 3-phosphate + Myristoyl-ACP (n-C14:0ACP) => 1-tetradecanoyl-sn-glycerol 3-phosphate + Acyl carrier protein | cytosol | 2.3.1.15 | WP_027852901.1 or (WP_027852901.1 and WP_027854376.1) | -
Glycerol-3-phosphate acyltransferase (C14:1) | Glycerol 3-phosphate + Cis-tetradec-7-enoyl-[acyl-carrier protein] (n-C14:1) => 1-tetradec-7-enoyl-sn-glycerol 3-phosphate + Acyl carrier protein | cytosol | 2.3.1.15 | WP_027852901.1 or (WP_027852901.1 and WP_027854376.1) | -
Glycerol-3-phosphate acyltransferase (C16:0) | Glycerol 3-phosphate + Palmitoyl-ACP (n-C16:0ACP) => 1-hexadecanoyl-sn-glycerol 3-phosphate + Acyl carrier protein | cytosol | 2.3.1.15 | WP_027852901.1 or (WP_027852901.1 and WP_027854376.1) | -
Glycerol-3-phosphate acyltransferase (C16:1) | Glycerol 3-phosphate + Cis-hexadec-9-enoyl-[acyl-carrier protein] (n-C16:1) => 1-hexadec-9-enoyl-sn-glycerol 3-phosphate + Acyl carrier protein | cytosol | 2.3.1.15 | WP_027852901.1 or (WP_027852901.1 and WP_027854376.1) | -
Glycerol-3-phosphate acyltransferase (C18:0) | Glycerol 3-phosphate + Octadecanoyl-ACP (n-C18:0ACP) => 1-octadecanoyl-sn-glycerol 3-phosphate + Acyl carrier protein | cytosol | 2.3.1.15 | WP_027852901.1 or (WP_027852901.1 and WP_027854376.1) | -
Glycerol-3-phosphate acyltransferase (C18:1) | Glycerol 3-phosphate + Cis-octadec-11-enoyl-[acyl-carrier protein] (n-C18:1) => 1-octadec-11-enoyl-sn-glycerol 3-phosphate + Acyl carrier protein | cytosol | 2.3.1.15 | WP_027852901.1 or (WP_027852901.1 and WP_027854376.1) | -
Glycerol-3-phosphate dehydrogenase (NAD) | Glycerol 3-phosphate + NAD+ <=> Dihydroxyacetone phosphate + H+ + NADH | cytosol | 1.1.1.94 | WP_027855700.1 | -
Phosphatidylglycerol phosphate phosphatase (periplasm, n-C14:0) | H2O + Phosphatidylglycerophosphate (didodecanoyl, n-C12:0) => Phosphatidylglycerol (didodecanoyl, n-C12:0) + Phosphate | periplasm | 3.1.3.27 | WP_027853739.1 | -
Cardiolipin synthase (periplasmic, n-C12:0) | 2 Phosphatidylglycerol (didodecanoyl, n-C12:0) <=> Cardiolipin (tetradodecanoyl, n-C12:0) + Glycerol | periplasm | - | WP_027855245.1 | -
Cardiolipin hydrolase (periplasm, n-C12:0) | Cardiolipin (tetradodecanoyl, n-C12:0) + H2O => H+ + 1,2-didodecanoyl-sn-glycerol 3-phosphate + Phosphatidylglycerol (didodecanoyl, n-C12:0) | periplasm | - | - | -
Phospholipase A2 (phosphatidate, n-C12:0) (periplasm) | H2O + 1,2-didodecanoyl-sn-glycerol 3-phosphate => 1-dodecanoyl-sn-glycerol 3-phosphate + Dodecanoate (n-C12:0) + H+ | periplasm | 3.1.1.4 | - | -
Lysophospholipase L1 (2-acylglycerophosphotidate, n-C12:0) (periplasm) | 1-dodecanoyl-sn-glycerol 3-phosphate + H2O => Dodecanoate (n-C12:0) + Glycerol 3-phosphate + H+ | periplasm | 3.1.1.5 | WP_027853317.1 | -
Cardiolipin synthase (periplasmic, n-C14:0) | 2 Phosphatidylglycerol (ditetradecanoyl, n-C14:0) <=> Cardiolipin (tetratetradecanoyl, n-C14:0) + Glycerol | periplasm | - | WP_027855245.1 | -
Cardiolipin hydrolase (periplasm, n-C14:0) | Cardiolipin (tetratetradecanoyl, n-C14:0) + H2O => H+ + 1,2-ditetradecanoyl-sn-glycerol 3-phosphate + Phosphatidylglycerol (ditetradecanoyl, n-C14:0) | periplasm | - | - | -
Phospholipase A2 (phosphatidate, n-C14:0) (periplasm) | H2O + 1,2-ditetradecanoyl-sn-glycerol 3-phosphate => 1-tetradecanoyl-sn-glycerol 3-phosphate + H+ + Tetradecanoate (n-C14:0) | periplasm | 3.1.1.4 | - | -
Lysophospholipase L1 (2-acylglycerophosphotidate, n-C14:0) (periplasm) | 1-tetradecanoyl-sn-glycerol 3-phosphate + H2O => Glycerol 3-phosphate + H+ + Tetradecanoate (n-C14:0) | periplasm | 3.1.1.5 | WP_027853317.1 | -
Cardiolipin synthase (periplasmic, n-C14:1) | 2 Phosphatidylglycerol (ditetradec-7-enoyl, n-C14:1) <=> Cardiolipin (tetratetradec-7-enoyl, n-C14:1) + Glycerol | periplasm | - | WP_027855245.1 | -
Cardiolipin hydrolase (periplasm, n-C14:1) | Cardiolipin (tetratetradec-7-enoyl, n-C14:1) + H2O => H+ + 1,2-ditetradec-7-enoyl-sn-glycerol 3-phosphate + Phosphatidylglycerol (ditetradec-7-enoyl, n-C14:1) | periplasm | - | - | -
Phospholipase A2 (phosphatidate, n-C14:1) (periplasm) | H2O + 1,2-ditetradec-7-enoyl-sn-glycerol 3-phosphate => 1-tetradec-7-enoyl-sn-glycerol 3-phosphate + H+ + Tetradecenoate (n-C14:1) | periplasm | 3.1.1.4 | - | -
Lysophospholipase L1 (2-acylglycerophosphotidate, n-C14:1) (periplasm) | 1-tetradec-7-enoyl-sn-glycerol 3-phosphate + H2O => Glycerol 3-phosphate + H+ + Tetradecenoate (n-C14:1) | periplasm | 3.1.1.5 | WP_027853317.1 | -
Cardiolipin synthase (periplasmic, n-C16:0) | 2 Phosphatidylglycerol (dihexadecanoyl, n-C16:0) <=> Cardiolipin (tetrahexadecanoyl, n-C16:0) + Glycerol | periplasm | - | WP_027855245.1 | -
Cardiolipin hydrolase (periplasm, n-C16:0) | Cardiolipin (tetrahexadecanoyl, n-C16:0) + H2O => H+ + 1,2-dihexadecanoyl-sn-glycerol 3-phosphate + Phosphatidylglycerol (dihexadecanoyl, n-C16:0) | periplasm | - | - | -
Phospholipase A2 (phosphatidate, n-C16:0) (periplasm) | H2O + 1,2-dihexadecanoyl-sn-glycerol 3-phosphate => 1-hexadecanoyl-sn-glycerol 3-phosphate + H+ + Hexadecanoate (n-C16:0) | periplasm | 3.1.1.4 | - | -
Lysophospholipase L1 (2-acylglycerophosphotidate, n-C16:0) (periplasm) | 1-hexadecanoyl-sn-glycerol 3-phosphate + H2O => Glycerol 3-phosphate + H+ + Hexadecanoate (n-C16:0) | periplasm | 3.1.1.5 | WP_027853317.1 | -
Cardiolipin synthase (periplasmic, n-C16:1) | 2 Phosphatidylglycerol (dihexadec-9-enoyl, n-C16:1) <=> Cardiolipin (tetrahexadec-9-enoyl, n-C16:1) + Glycerol | periplasm | - | WP_027855245.1 | -
Cardiolipin hydrolase (periplasm, n-C16:1) | Cardiolipin (tetrahexadec-9-enoyl, n-C16:1) + H2O => H+ + 1,2-dihexadec-9-enoyl-sn-glycerol 3-phosphate + Phosphatidylglycerol (dihexadec-9-enoyl, n-C16:1) | periplasm | - | - | -
Phospholipase A2 (phosphatidate, n-C16:1) (periplasm) | H2O + 1,2-dihexadec-9-enoyl-sn-glycerol 3-phosphate => 1-hexadec-9-enoyl-sn-glycerol 3-phosphate + H+ + Hexadecenoate (n-C16:1) | periplasm | - | - | -
Lysophospholipase L1 (2-acylglycerophosphotidate, n-C16:1) (periplasm) | 1-hexadec-9-enoyl-sn-glycerol 3-phosphate + H2O => Glycerol 3-phosphate + H+ + Hexadecenoate (n-C16:1) | periplasm | - | WP_027853317.1 | -
Cardiolipin synthase (periplasmic, n-C18:0) | 2 Phosphatidylglycerol (dioctadecanoyl, n-C18:0) <=> Cardiolipin (tetraoctadecanoyl, n-C18:0) + Glycerol | periplasm | - | WP_027855245.1 | -
Cardiolipin hydrolase (periplasm, n-C18:0) | Cardiolipin (tetraoctadecanoyl, n-C18:0) + H2O => H+ + 1,2-dioctadecanoyl-sn-glycerol 3-phosphate + Phosphatidylglycerol (dioctadecanoyl, n-C18:0) | periplasm | - | - | -
Phospholipase A2 (phosphatidate, n-C18:0) (periplasm) | H2O + 1,2-dioctadecanoyl-sn-glycerol 3-phosphate => 1-octadecanoyl-sn-glycerol 3-phosphate + H+ + Octadecanoate (n-C18:0) | periplasm | 3.1.1.4 | - | -
Lysophospholipase L1 (2-acylglycerophosphotidate, n-C18:0) (periplasm) | 1-octadecanoyl-sn-glycerol 3-phosphate + H2O => Glycerol 3-phosphate + H+ + Octadecanoate (n-C18:0) | periplasm | 3.1.1.5 | WP_027853317.1 | -
Cardiolipin synthase (periplasmic, n-C18:1) | 2 Phosphatidylglycerol (dioctadec-11-enoyl, n-C18:1) <=> Cardiolipin (tetraoctadec-11-enoyl, n-C18:1) + Glycerol | periplasm | - | WP_027855245.1 | -
Cardiolipin hydrolase (periplasm, n-C18:1) | Cardiolipin (tetraoctadec-11-enoyl, n-C18:1) + H2O => H+ + 1,2-dioctadec-11-enoyl-sn-glycerol 3-phosphate + Phosphatidylglycerol (dioctadec-11-enoyl, n-C18:1) | periplasm | - | - | -
Phospholipase A2 (phosphatidate, n-C18:1) (periplasm) | H2O + 1,2-dioctadec-11-enoyl-sn-glycerol 3-phosphate => 1-octadec-11-enoyl-sn-glycerol 3-phosphate + H+ + Octadecenoate (n-C18:1) | periplasm | - | - | -
Lysophospholipase L1 (2-acylglycerophosphotidate, n-C18:1) (periplasm) | 1-octadec-11-enoyl-sn-glycerol 3-phosphate + H2O => Glycerol 3-phosphate + H+ + Octadecenoate (n-C18:1) | periplasm | - | WP_027853317.1 | -
Phosphatidylglycerol phosphate phosphatase (periplasm, n-C14:0) | H2O + Phosphatidylglycerophosphate (ditetradecanoyl, n-C14:0) => Phosphatidylglycerol (ditetradecanoyl, n-C14:0) + Phosphate | periplasm | - | WP_027853739.1 | -
Phosphatidylglycerol phosphate phosphatase (periplasm, n-C14:1) | H2O + Phosphatidylglycerophosphate (ditetradec-7-enoyl, n-C14:1) => Phosphatidylglycerol (ditetradec-7-enoyl, n-C14:1) + Phosphate | periplasm | - | WP_027853739.1 | -
Phosphatidylglycerol phosphate phosphatase (periplasm, n-C16:0) | H2O + Phosphatidylglycerophosphate (dihexadecanoyl, n-C16:0) => Phosphatidylglycerol (dihexadecanoyl, n-C16:0) + Phosphate | periplasm | 3.1.3.27 | WP_027853739.1 | -
Phosphatidylglycerol phosphate phosphatase (periplasm, n-C16:1) | H2O + Phosphatidylglycerophosphate (dihexadec-9-enoyl, n-C16:1) => Phosphatidylglycerol (dihexadec-9-enoyl, n-C16:1) + Phosphate | periplasm | 3.1.3.27 | WP_027853739.1 | -
Phosphatidylglycerol phosphate phosphatase (periplasm, n-C18:0) | H2O + Phosphatidylglycerophosphate (dioctadecanoyl, n-C18:0) => Phosphatidylglycerol (dioctadecanoyl, n-C18:0) + Phosphate | periplasm | 3.1.3.27 | WP_027853739.1 | -
Phosphatidylglycerol phosphate phosphatase (periplasm, n-C18:1) | H2O + Phosphatidylglycerophosphate (dioctadec-11-enoyl, n-C18:1) => Phosphatidylglycerol (dioctadec-11-enoyl, n-C18:1) + Phosphate | periplasm | 3.1.3.27 | WP_027853739.1 | -
Phospholipase A1 (phosphatidylethanolamine, n-C12:0) (periplasm) | H2O + Phosphatidylethanolamine (didodecanoyl, n-C12:0) => 2-Acyl-sn-glycero-3-phosphoethanolamine (n-C12:0) + Dodecanoate (n-C12:0) + H+ | periplasm | - | - | -
Phospholipase A1 (phosphatidylethanolamine, n-C14:0) (periplasm) | H2O + Phosphatidylethanolamine (ditetradecanoyl, n-C14:0) => 2-Acyl-sn-glycero-3-phosphoethanolamine (n-C14:0) + H+ + Tetradecanoate (n-C14:0) | periplasm | - | - | -
Phospholipase A1 (phosphatidylethanolamine, n-C14:1) (periplasm) | H2O + Phosphatidylethanolamine (ditetradec-7-enoyl, n-C14:1) => 2-Acyl-sn-glycero-3-phosphoethanolamine (n-C14:1) + H+ + Tetradecenoate (n-C14:1) | periplasm | - | - | -
Phospholipase A1 (phosphatidylethanolamine, n-C16:1) (periplasm) | H2O + Phosphatidylethanolamine (dihexadec-9enoyl, n-C16:1) => 2-Acyl-sn-glycero-3-phosphoethanolamine (n-C16:1) + H+ + Hexadecenoate (n-C16:1) | periplasm | - | - | -
Phospholipase A1 (phosphatidylethanolamine, n-C18:1) (periplasm) | H2O + Phosphatidylethanolamine (dioctadec-11-enoyl, n-C18:1) => 2-Acyl-sn-glycero-3-phosphoethanolamine (n-C18:1) + H+ + Octadecenoate (n-C18:1) | periplasm | - | - | -
Phospholipase A2 (phosphatidylethanolamine, n-C16:0) (periplasm) | H2O + Phosphatidylethanolamine (dihexadecanoyl, n-C16:0) => 1-Acyl-sn-glycero-3-phosphoethanolamine (n-C16:0) + H+ + Hexadecanoate (n-C16:0) | periplasm | - | - | -
Lysophospholipase L1 (2-acylglycerophosphoethanolamine, n-C16:0) (periplasm) | 1-Acyl-sn-glycero-3-phosphoethanolamine (n-C16:0) + H2O => Sn-Glycero-3-phosphoethanolamine + H+ + Hexadecanoate (n-C16:0) | periplasm | - | WP_027853317.1 | -
Phospholipase A2 (phosphatidylethanolamine, n-C18:0) (periplasm) | H2O + Phosphatidylethanolamine (dioctadecanoyl, n-C18:0) => 1-Acyl-sn-glycero-3-phosphoethanolamine (n-C18:0) + H+ + Octadecanoate (n-C18:0) | periplasm | - | - | -
Lysophospholipase L1 (2-acylglycerophosphoethanolamine, n-C18:0) (periplasm) | 1-Acyl-sn-glycero-3-phosphoethanolamine (n-C18:0) + H2O => Sn-Glycero-3-phosphoethanolamine + H+ + Octadecanoate (n-C18:0) | periplasm | - | WP_027853317.1 | -

Genes: WP_027853174.1, WP_051299136.1, WP_027854373.1, WP_027854376.1, WP_027853996.1, WP_036232441.1, WP_027852475.1, WP_027855245.1, WP_051298337.1, WP_027854652.1, WP_027852901.1, WP_027855700.1, WP_027854925.1, WP_027853317.1, WP_027853739.1, WP_027854400.1, WP_027854723.1, WP_027854077.1